Organism: Taphrina deformans PYCC 5710. Proteins placed by automatic annotation (unreviewed entries).

Member: gluconokinase (EC 2.7.1.12). Genes: TAPDE_003779 (R4XD62)
  D-gluconate + ATP = 6-phospho-D-gluconate + ADP + H(+) [RHEA:19433]

Pathway: D-gluconate degradation (carbohydrate acid metabolism) in Taphrina deformans PYCC 5710.
